Organism: Coraliomargarita sinensis. Proteins placed by automatic annotation (unreviewed entries).

Sub-pathway: iminoaspartate from L-aspartate (oxidase route)
Step 1 of 1: L-aspartate oxidase (EC 1.4.3.16). Genes: DDZ13_06225 (A0A317ZKL8)
  L-aspartate + O2 = iminosuccinate + H2O2 [RHEA:25876]

Sub-pathway: quinolinate from iminoaspartate
Step 1 of 1: quinolinate synthase (EC 2.5.1.72). Genes: nadA (DDZ13_14505, A0A317ZCS9)
  iminosuccinate + dihydroxyacetone phosphate = quinolinate + phosphate + 2 H2O + H(+) [RHEA:25888]

Sub-pathway: nicotinate D-ribonucleotide from quinolinate
Step 1 of 1: nicotinate-nucleotide diphosphorylase (carboxylating) (EC 2.4.2.19). Genes: nadC (DDZ13_01040, A0A317ZIP9)
  nicotinate beta-D-ribonucleotide + CO2 + diphosphate = quinolinate + 5-phospho-alpha-D-ribose 1-diphosphate + 2 H(+) [RHEA:12733]

Sub-pathway: deamido-NAD(+) from nicotinate D-ribonucleotide
Step 1 of 1: nicotinate-nucleotide adenylyltransferase (EC 2.7.7.18). Genes: nadD (DDZ13_09960, A0A317ZIB4)
  nicotinate beta-D-ribonucleotide + ATP + H(+) = deamido-NAD(+) + diphosphate [RHEA:22860]

Sub-pathway: NAD(+) from deamido-NAD(+) (L-Gln route)
Step 1 of 1: NAD(+) synthase (glutamine-hydrolyzing) (EC 6.3.5.1). Genes: nadE (DDZ13_09280, A0A317ZEG8)
  deamido-NAD(+) + L-glutamine + ATP + H2O = L-glutamate + AMP + diphosphate + NAD(+) + H(+) [RHEA:24384]

Pathway: NAD(+) biosynthesis (cofactor biosynthesis) in Coraliomargarita sinensis.
